A KEGG organism pathway
Organism: Gimibacter soli (Prokaryotes > Bacteria > Alphaproteobacteria > Gimibacter)
Genes are placed on KEGG's reference pathway by orthology. The organism may not use every step.

[Reactions]
* Geranoyl-CoA => 3-(4-Methylpent-3-en-1-yl)pent-2-enedioyl-CoA. ATP + Geranoyl-CoA + HCO3- <=> ADP + Orthophosphate + 3-(4-Methylpent-3-en-1-yl)pent-2-enedioyl-CoA (R03494, EC 6.4.1.5). Catalysed by geranyl-CoA carboxylase alpha subunit: PH603_16430; geranyl-CoA carboxylase beta subunit: PH603_16445.
* 3-(4-Methylpent-3-en-1-yl)pent-2-enedioyl-CoA => 3-Hydroxy-3-(4-methylpent-3-en-1-yl)glutaryl-CoA. 3-Hydroxy-3-(4-methylpent-3-en-1-yl)glutaryl-CoA <=> 3-(4-Methylpent-3-en-1-yl)pent-2-enedioyl-CoA + H2O (R03493, EC 4.2.1.57). Catalysed by isohexenylglutaconyl-CoA hydratase: PH603_16435.
* 3-Hydroxy-3-(4-methylpent-3-en-1-yl)glutaryl-CoA => 7-Methyl-3-oxo-6-octenoyl-CoA. 3-Hydroxy-3-(4-methylpent-3-en-1-yl)glutaryl-CoA <=> 7-Methyl-3-oxo-6-octenoyl-CoA + Acetate (R08090, EC 4.1.3.4). Catalysed by hydroxymethylglutaryl-CoA lyase: PH603_12000, PH603_14925.
* 7-Methyl-3-oxo-6-octenoyl-CoA => 5-Methylhex-4-enoyl-CoA. 7-Methyl-3-oxo-6-octenoyl-CoA + CoA <=> 5-Methylhex-4-enoyl-CoA + Acetyl-CoA (R08091, EC 2.3.1.16). Catalysed by acetyl-CoA acyltransferase: PH603_08915.
* (2E)-5-Methylhexa-2,4-dienoyl-CoA => 3-Hydroxy-5-methylhex-4-enoyl-CoA. (2E)-5-Methylhexa-2,4-dienoyl-CoA + H2O <=> 3-Hydroxy-5-methylhex-4-enoyl-CoA (R08093, EC 4.2.1.17). Catalysed by enoyl-CoA hydratase: PH603_01155; 3-hydroxyacyl-CoA dehydrogenase / enoyl-CoA hydratase / 3-hydroxybutyryl-CoA epimerase: PH603_03830.
* 3-Hydroxy-5-methylhex-4-enoyl-CoA => 5-Methyl-3-oxo-4-hexenoyl-CoA. 3-Hydroxy-5-methylhex-4-enoyl-CoA + NAD+ <=> 5-Methyl-3-oxo-4-hexenoyl-CoA + NADH + H+ (R08094, EC 1.1.1.35). Catalysed by 3-hydroxyacyl-CoA dehydrogenase / enoyl-CoA hydratase / 3-hydroxybutyryl-CoA epimerase: PH603_03830.
* 5-Methyl-3-oxo-4-hexenoyl-CoA => 3-Methylcrotonyl-CoA. 5-Methyl-3-oxo-4-hexenoyl-CoA + CoA <=> 3-Methylcrotonyl-CoA + Acetyl-CoA (R08095, EC 2.3.1.16). Catalysed by acetyl-CoA acyltransferase: PH603_08915.
* cis-2-Methyl-5-isopropylhexa-2,5-dienoyl-CoA => 3-Hydroxy-2,6-dimethyl-5-methylene-heptanoyl-CoA. cis-2-Methyl-5-isopropylhexa-2,5-dienoyl-CoA + H2O <=> 3-Hydroxy-2,6-dimethyl-5-methylene-heptanoyl-CoA (R06411, EC 4.2.1.17). Catalysed by enoyl-CoA hydratase: PH603_01155; 3-hydroxyacyl-CoA dehydrogenase / enoyl-CoA hydratase / 3-hydroxybutyryl-CoA epimerase: PH603_03830.
* trans-2-Methyl-5-isopropylhexa-2,5-dienoyl-CoA => 3-Hydroxy-2,6-dimethyl-5-methylene-heptanoyl-CoA. trans-2-Methyl-5-isopropylhexa-2,5-dienoyl-CoA + H2O <=> 3-Hydroxy-2,6-dimethyl-5-methylene-heptanoyl-CoA (R06412, EC 4.2.1.17). Catalysed by enoyl-CoA hydratase: PH603_01155; 3-hydroxyacyl-CoA dehydrogenase / enoyl-CoA hydratase / 3-hydroxybutyryl-CoA epimerase: PH603_03830.
* Links (R)-(+)-Citronellal and Citronellate. (R)-(+)-Citronellal + NAD+ + H2O <=> Citronellate + NADH + H+ (R08087, EC 1.2.1.-). Catalysed by citronellol/citronellal dehydrogenase: PH603_16450; citronellol/citronellal dehydrogenase: PH603_07450.
* Citronellyl-CoA => Geranoyl-CoA. Citronellyl-CoA + Acceptor <=> Geranoyl-CoA + Reduced acceptor (R08089, EC 1.3.99.-). Catalysed by citronellyl-CoA dehydrogenase: PH603_16440.
* Links (S)-(-)-Citronellal and Citronellate. (S)-(-)-Citronellal + NAD+ + H2O <=> Citronellate + NADH + H+ (R08096, EC 1.2.1.-). Catalysed by citronellol/citronellal dehydrogenase: PH603_16450; citronellol/citronellal dehydrogenase: PH603_07450.
* Links beta-Citronellol and (R)-(+)-Citronellal. beta-Citronellol + NAD+ <=> (R)-(+)-Citronellal + NADH + H+ (R10125, EC 1.1.1.-). Catalysed by citronellol/citronellal dehydrogenase: PH603_16450; citronellol/citronellal dehydrogenase: PH603_07450.
* Links (-)-Citronellol and (S)-(-)-Citronellal. (-)-Citronellol + NAD+ <=> (S)-(-)-Citronellal + NADH + H+ (R10126, EC 1.1.1.-). Catalysed by citronellol/citronellal dehydrogenase: PH603_16450; citronellol/citronellal dehydrogenase: PH603_07450.

Name of this pathway: Pinene, camphor and geraniol degradation - Gimibacter soli
KEGG pathway gso00907
Class: Metabolism > Metabolism of terpenoids and polyketides
